Pathway: Tryptophan metabolism - Profundibacter amoris
KEGG pathway pamo00380
Organism: Profundibacter amoris (Prokaryotes > Bacteria > Alphaproteobacteria > Profundibacter)
Genes are placed on KEGG's reference pathway by orthology. The organism may not use every step.
Only part of this genome's gene assignments is listed here.
Class: Metabolism > Amino acid metabolism

Reactions:
* 3-Hydroxy-L-kynurenine => 3-Hydroxyanthranilate. 3-Hydroxy-L-kynurenine + H2O <=> 3-Hydroxyanthranilate + L-Alanine (R02668, EC 3.7.1.3). Catalysed by kynureninase: kynU (BAR1_05650).
* 5-Hydroxy-L-tryptophan => Serotonin. 5-Hydroxy-L-tryptophan <=> Serotonin + CO2 (R02701, EC 4.1.1.28). Catalysed by aromatic-L-amino-acid/L-tryptophan decarboxylase: BAR1_07255.
* L-Tryptophan => Tryptamine. L-Tryptophan <=> Tryptamine + CO2 (R00685, EC 4.1.1.105, 4.1.1.28). Catalysed by aromatic-L-amino-acid/L-tryptophan decarboxylase: BAR1_07255.
* 3-Hydroxyanthranilate => Cinnavalininate. 2 3-Hydroxyanthranilate + 4 Oxygen <=> Cinnavalininate + 2 Superoxide + 2 Hydrogen peroxide + 2 H+ (R02670, EC 1.11.1.6). Catalysed by catalase: BAR1_08270.
* Indolepyruvate => Indole-3-acetaldehyde. Indolepyruvate <=> Indole-3-acetaldehyde + CO2 (R01974, EC 4.1.1.74). Catalysed by indolepyruvate decarboxylase: ipdC (BAR1_13915).
* Indole-3-acetaldehyde => Indole-3-acetate. Indole-3-acetaldehyde + NAD+ + H2O <=> Indole-3-acetate + NADH + H+ (R02678, EC 1.2.1.3). Catalysed by aldehyde dehydrogenase (NAD+): BAR1_06920, BAR1_14620, BAR1_14655, BAR1_15880.
* 3-Indoleacetonitrile => (Indol-3-yl)acetamide. (Indol-3-yl)acetamide <=> 3-Indoleacetonitrile + H2O (R04020, EC 4.2.1.84). Catalysed by nitrile hydratase subunit alpha: nthA (BAR1_06155); nitrile hydratase subunit beta: BAR1_06160.
* L-Formylkynurenine => Formylanthranilate. L-Formylkynurenine + H2O <=> Formylanthranilate + L-Alanine (R03936, EC 3.7.1.3). Catalysed by kynureninase: kynU.
* L-Kynurenine => Anthranilate. L-Kynurenine + H2O <=> Anthranilate + L-Alanine (R00987, EC 3.7.1.3). Catalysed by kynureninase: kynU.
* 2-Oxoadipate => Glutaryl-CoA. 2-Oxoadipate + CoA + NAD+ <=> Glutaryl-CoA + CO2 + NADH + H+ (R01933, EC 1.2.1.-). Catalysed by dihydrolipoyl dehydrogenase: lpdA (BAR1_10145), lpdA (BAR1_14460); 2-oxoglutarate dehydrogenase E2 component (dihydrolipoamide succinyltransferase): BAR1_14445.
* Glutaryl-CoA => Crotonoyl-CoA. Glutaryl-CoA + Electron-transferring flavoprotein <=> Crotonoyl-CoA + Reduced electron-transferring flavoprotein + CO2 (R02488, EC 1.3.8.6). Catalysed by glutaryl-CoA dehydrogenase: BAR1_05925.
* Crotonoyl-CoA => (S)-3-Hydroxybutanoyl-CoA. (S)-3-Hydroxybutanoyl-CoA <=> Crotonoyl-CoA + H2O (R03026, EC 4.2.1.17). Catalysed by 3-hydroxyacyl-CoA dehydrogenase / enoyl-CoA hydratase / 3-hydroxybutyryl-CoA epimerase: BAR1_12730.
* (S)-3-Hydroxybutanoyl-CoA => Acetoacetyl-CoA. (S)-3-Hydroxybutanoyl-CoA + NAD+ <=> Acetoacetyl-CoA + NADH + H+ (R01975, EC 1.1.1.35). Catalysed by 3-hydroxyacyl-CoA dehydrogenase / enoyl-CoA hydratase / 3-hydroxybutyryl-CoA epimerase: BAR1_12730.
* Acetoacetyl-CoA => Acetyl-CoA. 2 Acetyl-CoA <=> CoA + Acetoacetyl-CoA (R00238, EC 2.3.1.9). Catalysed by acetyl-CoA C-acetyltransferase: BAR1_00105, BAR1_01995, BAR1_12720, BAR1_14690.
* 5-Hydroxykynurenine => 5-Hydroxykynurenamine. 5-Hydroxykynurenamine + CO2 <=> 5-Hydroxykynurenine (R04909, EC 4.1.1.28). Catalysed by aromatic-L-amino-acid/L-tryptophan decarboxylase: BAR1_07255.
* 5-Hydroxyindoleacetaldehyde => 5-Hydroxyindoleacetate. 5-Hydroxyindoleacetaldehyde + NAD+ + H2O <=> 5-Hydroxyindoleacetate + H+ + NADH (R04903, EC 1.2.1.3). Catalysed by aldehyde dehydrogenase (NAD+): BAR1_06920, BAR1_14620, BAR1_14655, BAR1_15880.
